Organism: Zea mays
Source: MapMan bin assignment (MapMan store resource 537)

Genes assigned to this bin (26):
- LOC100282495 (Grx_C4 - glutaredoxin subgroup I)
- LOC103640963 (glutaredoxin-C15)
- LOC100273447 (grx_S12-glutaredoxin subgroup I)
- LOC100281023 (Grx_I1 - glutaredoxin subgroup III)
- LOC103652732 (glutaredoxin-C10)
- LOC100303864 (Grx_C2.1 - glutaredoxin subgroup I)
- LOC100283484 (Grx_C3 - glutaredoxin subgroup I pseudogene)
- LOC100284396 (Grx_C8 - glutaredoxin subgroup III)
- LOC100282211 (Grx_S12 - glutaredoxin subgroup I)
- LOC100280766 (Grx_C8 - glutaredoxin subgroup III)
- LOC103652731 (glutaredoxin-C10)
- LOC103648196 (putative glutaredoxin-C14)
- LOC100283339 (glutaredoxin homolog 1)
- LOC103630730 (monothiol glutaredoxin-S9)
- LOC100281624 (uncharacterized LOC100281624)
- LOC100285691 (Grx_I1 - glutaredoxin subgroup III)
- LOC103643793 (uncharacteized LOC103643793)
- LOC103634929 (monothiol glutaredoxin-S2)
- LOC100286264 (Grx_A2 - glutaredoxin subgroup III)
- LOC103650186 (glutaredoxin-C1)
- LOC103640965 (glutaredoxin-C15)
- Zm00001d027695
- LOC103650789 (putative glutaredoxin-C2)
- LOC103650187 (glutaredoxin-C1)
- LOC103631945 (glutaredoxin-C9)
- LOC100281053 (uncharacterized LOC100281053)

MapMan bin: Protein modification > S-glutathionylation > glutaredoxin
Identifier: 18.8.1
Parent bin: Protein modification > S-glutathionylation
